A KEGG organism pathway
Organism: Xiphophorus hellerii (green swordtail) (Eukaryotes > Animals > Fishes > other Teleostei)
Derived from the reference map by orthology, which does not show that the pathway is active here.

## Reaction sequence 1
(1) Propanoyl-CoA => (S)-Methylmalonyl-CoA. ATP + Propanoyl-CoA + HCO3- <=> ADP + Orthophosphate + (S)-Methylmalonyl-CoA (R01859, EC 6.4.1.3). Catalysed by propionyl-CoA carboxylase alpha subunit: pcca (116713343); propionyl-CoA carboxylase beta subunit: pccb (116708656).
(2) (S)-Methylmalonyl-CoA <=> (R)-Methylmalonyl-CoA. (R)-Methylmalonyl-CoA <=> (S)-Methylmalonyl-CoA (R02765, EC 5.1.99.1). Catalysed by methylmalonyl-CoA/ethylmalonyl-CoA epimerase: mcee (116719113).
(3) (R)-Methylmalonyl-CoA <=> Succinyl-CoA (R00833, EC 5.4.99.2). Catalysed by methylmalonyl-CoA mutase: mmut (116733970).

## Reaction sequence 2 (genes listed for only part of it)
(1) Propanoyl-CoA <=> Propenoyl-CoA. Electron-transferring flavoprotein + Propanoyl-CoA <=> Reduced electron-transferring flavoprotein + Propenoyl-CoA (R04432, EC 1.3.8.1). Catalysed by butyryl-CoA dehydrogenase: acads (116724746). Alternatively: Propanoyl-CoA + Oxygen <=> Propenoyl-CoA + Hydrogen peroxide (R12356, EC 1.3.3.6). Catalysed by acyl-CoA oxidase: acox1 (116719789), acox3 (116732527).
(2) Propenoyl-CoA <=> 3-Hydroxypropionyl-CoA. 3-Hydroxypropionyl-CoA <=> Propenoyl-CoA + H2O (R03045, EC 4.2.1.17). Catalysed by enoyl-CoA hydratase: echs1 (116713694); enoyl-CoA hydratase / 3-hydroxyacyl-CoA dehydrogenase / 3,2-trans-enoyl-CoA isomerase: ehhadh (116722977); enoyl-CoA hydratase / long-chain 3-hydroxyacyl-CoA dehydrogenase: hadhab (116708744).
(3) 3-Hydroxypropionyl-CoA => 3-Hydroxypropanoate. 3-Hydroxypropanoate + CoA <=> 3-Hydroxypropionyl-CoA + H2O (R03158, EC 3.1.2.4). Catalysed by 3-hydroxyisobutyryl-CoA hydrolase: hibch (116722995).
(4) 3-Hydroxypropanoate <=> 3-Oxopropanoate. Reaction R01608. No gene is listed for this step.
(5) 3-Oxopropanoate => Acetyl-CoA. 3-Oxopropanoate + CoA + NAD+ <=> Acetyl-CoA + CO2 + NADH + H+ (R00705, EC 1.2.1.18, 1.2.1.27). Catalysed by malonate-semialdehyde dehydrogenase (acetylating) / methylmalonate-semialdehyde dehydrogenase: aldh6a1 (116709301), 116734418. Alternatively: 3-Oxopropanoate + CoA + NADP+ <=> Acetyl-CoA + CO2 + NADPH + H+ (R00706, EC 1.2.1.18). Catalysed by malonate-semialdehyde dehydrogenase (acetylating) / methylmalonate-semialdehyde dehydrogenase: aldh6a1, 116734418.

## Further reactions
Propanoyl-CoA <=> Propionyladenylate. Propionyladenylate + CoA <=> AMP + Propanoyl-CoA (R00926, EC 6.2.1.1, 6.2.1.17). Catalysed by acetyl-CoA synthetase: 116713370, acss2 (116722286), acss2l (116722320), acss1 (116734257); propionyl-CoA synthetase: acss3 (116736370).
Propionyladenylate <=> Propanoate. ATP + Propanoate <=> Diphosphate + Propionyladenylate (R01354, EC 6.2.1.1, 6.2.1.17). Catalysed by acetyl-CoA synthetase: 116713370, acss2, acss2l, acss1; propionyl-CoA synthetase: acss3.
Thiamin diphosphate + 2-Oxobutanoate => 2-(alpha-Hydroxypropyl)thiamine diphosphate. 2-Oxobutanoate + Thiamin diphosphate <=> 2-(alpha-Hydroxypropyl)thiamine diphosphate + CO2 (R10996, EC 1.2.4.4). Catalysed by 2-oxoisovalerate dehydrogenase E1 component subunit alpha: 116708097, 116716574; 2-oxoisovalerate dehydrogenase E1 component subunit beta: bckdhb (116717245).
2-(alpha-Hydroxypropyl)thiamine diphosphate + Enzyme N6-(lipoyl)lysine <=> Enzyme N6-(S-propyldihydrolipoyl)lysine + Thiamin diphosphate (R10997, EC 1.2.4.4). Catalysed by 2-oxoisovalerate dehydrogenase E1 component subunit alpha: 116708097, 116716574; 2-oxoisovalerate dehydrogenase E1 component subunit beta: bckdhb.
Enzyme N6-(S-propyldihydrolipoyl)lysine => Enzyme N6-(dihydrolipoyl)lysine + Propanoyl-CoA. Propanoyl-CoA + Enzyme N6-(dihydrolipoyl)lysine <=> CoA + Enzyme N6-(S-propyldihydrolipoyl)lysine (R10998, EC 2.3.1.168). Catalysed by 2-oxoisovalerate dehydrogenase E2 component (dihydrolipoyl transacylase): dbt (116725624).
Enzyme N6-(dihydrolipoyl)lysine => Enzyme N6-(lipoyl)lysine. Enzyme N6-(dihydrolipoyl)lysine + NAD+ <=> Enzyme N6-(lipoyl)lysine + NADH + H+ (R07618, EC 1.8.1.4). Catalysed by dihydrolipoyl dehydrogenase: dld (116709336).
beta-Alanine <=> 3-Oxopropanoate. beta-Alanine + 2-Oxoglutarate <=> 3-Oxopropanoate + L-Glutamate (R00908, EC 2.6.1.19). Catalysed by 4-aminobutyrate aminotransferase / (S)-3-amino-2-methylpropionate transaminase: abat (116735756).
Acetyl-CoA => Malonyl-CoA. ATP + Acetyl-CoA + HCO3- <=> ADP + Orthophosphate + Malonyl-CoA (R00742, EC 6.4.1.2). Catalysed by acetyl-CoA carboxylase / biotin carboxylase 2: acacb (116729438); acetyl-CoA carboxylase / biotin carboxylase 1: 116728272, 116728310.
Malonyl-CoA => Acetyl-CoA. Malonyl-CoA <=> Acetyl-CoA + CO2 (R00233, EC 4.1.1.9). Catalysed by malonyl-CoA decarboxylase: mlycd (116730625).
(S)-Methylmalonyl-CoA => Propanoyl-CoA. (S)-Methylmalonyl-CoA <=> Propanoyl-CoA + CO2 (R00923, EC 4.1.1.-). Catalysed by ethylmalonyl-CoA/methylmalonyl-CoA decarboxylase: echdc1 (116717448).
(S)-Methylmalonate semialdehyde => Propanoyl-CoA. (S)-Methylmalonate semialdehyde + CoA + NAD+ <=> Propanoyl-CoA + CO2 + NADH + H+ (R00935, EC 1.2.1.27). Catalysed by malonate-semialdehyde dehydrogenase (acetylating) / methylmalonate-semialdehyde dehydrogenase: aldh6a1, 116734418.
Succinate <=> Succinyl-CoA. GTP + Succinate + CoA <=> GDP + Orthophosphate + Succinyl-CoA (R00432, EC 6.2.1.4). Catalysed by succinyl-CoA synthetase alpha subunit: suclg1 (116720295); succinyl-CoA synthetase beta subunit: suclg2 (116710592), sucla2 (116723108).
2-Hydroxybutanoic acid <=> 2-Oxobutanoate. 2-Hydroxybutanoic acid + NAD+ <=> 2-Oxobutanoate + NADH + H+ (R01000, EC 1.1.1.27). Catalysed by L-lactate dehydrogenase: ldha (116734048), ldhbb (116735960), ldhba (116736773).

The pathway described above: Propanoate metabolism - Xiphophorus hellerii (green swordtail)
KEGG pathway xhe00640
Class: Metabolism > Carbohydrate metabolism

## Modules complete in this genome
Propanoyl-CoA metabolism, propanoyl-CoA => succinyl-CoA (M00741)
